HNRNPR: predicted functional interactions
Reactome functional interaction network. Organism: Homo sapiens.

- HNRNPR has a predicted functional interaction (classifier score) with CELF1 (0.90), DDX17 (0.94), ELAVL4 (0.91), GEMIN5 (0.91), GEMIN6 (0.88), GEMIN7 (0.88), GRSF1 (0.92), HNRNPH3 (0.97), KHDRBS1 (0.94), LARP7 (0.96), PABPC1 (0.94), PAPOLG (0.91), PRMT1 (0.90), RALY (0.97), RBM14 (0.92), RBM23 (0.91), RBM28 (0.92), SART3 (0.88), SCAF11 (0.89), SFPQ (0.95), SMN1 (0.88), SSB (0.89), SYNCRIP (0.96), TAF15 (0.93), TARDBP (0.90), TRA2A (0.88), TRA2B (0.92), XRN2 (0.90).